UDP-N-acetyl-alpha-D-glucosamine biosynthesis in Allosediminivita pacifica

Class: Nucleotide-sugar biosynthesis. Proteins placed by automatic annotation (unreviewed entries).

Sub-pathway: UDP-N-acetyl-alpha-D-glucosamine from N-acetyl-alpha-D-glucosamine 1-phosphate
Step 1 of 1: UDP-N-acetylglucosamine diphosphorylase (EC 2.7.7.23); glucosamine-1-phosphate N-acetyltransferase (EC 2.3.1.157). Genes: glmU (C8N44_11499, A0A2T6AT18)
  N-acetyl-alpha-D-glucosamine 1-phosphate + UTP + H(+) = UDP-N-acetyl-alpha-D-glucosamine + diphosphate [RHEA:13509]
  alpha-D-glucosamine 1-phosphate + acetyl-CoA = N-acetyl-alpha-D-glucosamine 1-phosphate + CoA + H(+) [RHEA:13725]
